Regulon: Thhalv10008172m.g targets
Species: Eutrema salsugineum
Database: PlantRegMap
Method: promoter motif matches that lie in conserved elements or pass the FunTFBS conservation filter

Targets with a functional binding site (FunTFBS) (249):
Thhalv10000158m.g, Thhalv10000822m.g, Thhalv10000970m.g, Thhalv10001402m.g, Thhalv10001426m.g, Thhalv10001490m.g, Thhalv10001578m.g, Thhalv10001624m.g, Thhalv10002424m.g, Thhalv10002460m.g, Thhalv10002536m.g, Thhalv10002563m.g, Thhalv10002680m.g, Thhalv10003371m.g, Thhalv10003526m.g, Thhalv10003590m.g, Thhalv10003599m.g, Thhalv10003758m.g, Thhalv10003800m.g, Thhalv10003831m.g, Thhalv10003842m.g, Thhalv10003930m.g, Thhalv10004212m.g, Thhalv10004263m.g, Thhalv10004278m.g,
Thhalv10004314m.g, Thhalv10004366m.g, Thhalv10004635m.g, Thhalv10004729m.g, Thhalv10004786m.g, Thhalv10004842m.g, Thhalv10004921m.g, Thhalv10004930m.g, Thhalv10005060m.g, Thhalv10005256m.g, Thhalv10005476m.g, Thhalv10005590m.g, Thhalv10005770m.g, Thhalv10005798m.g, Thhalv10005800m.g, Thhalv10005845m.g, Thhalv10005967m.g, Thhalv10006085m.g, Thhalv10006190m.g, Thhalv10006305m.g, Thhalv10006321m.g, Thhalv10006631m.g, Thhalv10007003m.g, Thhalv10007011m.g, Thhalv10007089m.g,
Thhalv10007149m.g, Thhalv10007328m.g, Thhalv10007356m.g, Thhalv10007430m.g, Thhalv10007634m.g, Thhalv10007715m.g, Thhalv10007822m.g, Thhalv10007850m.g, Thhalv10007919m.g, Thhalv10007923m.g, Thhalv10007946m.g, Thhalv10007967m.g, Thhalv10008122m.g, Thhalv10008123m.g, Thhalv10008208m.g, Thhalv10008228m.g, Thhalv10008268m.g, Thhalv10008385m.g, Thhalv10008458m.g, Thhalv10008754m.g, Thhalv10008757m.g, Thhalv10008791m.g, Thhalv10008887m.g, Thhalv10008985m.g, Thhalv10009051m.g,
Thhalv10009069m.g, Thhalv10009114m.g, Thhalv10009273m.g, Thhalv10009385m.g, Thhalv10009416m.g, Thhalv10009443m.g, Thhalv10009503m.g, Thhalv10009638m.g, Thhalv10009644m.g, Thhalv10009681m.g, Thhalv10009848m.g, Thhalv10010227m.g, Thhalv10010245m.g, Thhalv10010408m.g, Thhalv10010482m.g, Thhalv10010506m.g, Thhalv10010535m.g, Thhalv10010551m.g, Thhalv10010594m.g, Thhalv10010601m.g, Thhalv10010606m.g, Thhalv10010658m.g, Thhalv10010919m.g, Thhalv10010956m.g, Thhalv10011000m.g,
Thhalv10011167m.g, Thhalv10011452m.g, Thhalv10011840m.g, Thhalv10011883m.g, Thhalv10012317m.g, Thhalv10012468m.g, Thhalv10012481m.g, Thhalv10012787m.g, Thhalv10012854m.g, Thhalv10012895m.g, Thhalv10013010m.g, Thhalv10013086m.g, Thhalv10013369m.g, Thhalv10013450m.g, Thhalv10013539m.g, Thhalv10013566m.g, Thhalv10013609m.g, Thhalv10013709m.g, Thhalv10013740m.g, Thhalv10013745m.g, Thhalv10014186m.g, Thhalv10014240m.g, Thhalv10014285m.g, Thhalv10014291m.g, Thhalv10014325m.g,
Thhalv10014353m.g, Thhalv10014541m.g, Thhalv10014602m.g, Thhalv10015018m.g, Thhalv10015060m.g, Thhalv10015075m.g, Thhalv10015252m.g, Thhalv10015448m.g, Thhalv10015465m.g, Thhalv10015477m.g, Thhalv10015740m.g, Thhalv10015744m.g, Thhalv10015871m.g, Thhalv10016002m.g, Thhalv10016123m.g, Thhalv10016174m.g, Thhalv10016287m.g, Thhalv10016387m.g, Thhalv10016417m.g, Thhalv10016605m.g, Thhalv10016698m.g, Thhalv10016863m.g, Thhalv10017141m.g, Thhalv10017150m.g, Thhalv10017294m.g,
Thhalv10017655m.g, Thhalv10017921m.g, Thhalv10018000m.g, Thhalv10018151m.g, Thhalv10018403m.g, Thhalv10018439m.g, Thhalv10018616m.g, Thhalv10018625m.g, Thhalv10018835m.g, Thhalv10018961m.g, Thhalv10019253m.g, Thhalv10019254m.g, Thhalv10019269m.g, Thhalv10019302m.g, Thhalv10019634m.g, Thhalv10019888m.g, Thhalv10019965m.g, Thhalv10019971m.g, Thhalv10019986m.g, Thhalv10019996m.g, Thhalv10020092m.g, Thhalv10020137m.g, Thhalv10020164m.g, Thhalv10020306m.g, Thhalv10020350m.g,
Thhalv10020430m.g, Thhalv10020466m.g, Thhalv10020734m.g, Thhalv10020957m.g, Thhalv10021013m.g, Thhalv10021063m.g, Thhalv10021137m.g, Thhalv10021165m.g, Thhalv10021287m.g, Thhalv10021367m.g, Thhalv10021402m.g, Thhalv10021410m.g, Thhalv10021412m.g, Thhalv10021434m.g, Thhalv10021475m.g, Thhalv10021630m.g, Thhalv10021676m.g, Thhalv10021788m.g, Thhalv10022101m.g, Thhalv10022200m.g, Thhalv10022332m.g, Thhalv10022385m.g, Thhalv10022397m.g, Thhalv10022432m.g, Thhalv10022440m.g,
Thhalv10022729m.g, Thhalv10022852m.g, Thhalv10022862m.g, Thhalv10023333m.g, Thhalv10023481m.g, Thhalv10023558m.g, Thhalv10023605m.g, Thhalv10023687m.g, Thhalv10023990m.g, Thhalv10024122m.g, Thhalv10024225m.g, Thhalv10024286m.g, Thhalv10024376m.g, Thhalv10024414m.g, Thhalv10024553m.g, Thhalv10024608m.g, Thhalv10024697m.g, Thhalv10024860m.g, Thhalv10025098m.g, Thhalv10025630m.g, Thhalv10025634m.g, Thhalv10025775m.g, Thhalv10026012m.g, Thhalv10026031m.g, Thhalv10026042m.g,
Thhalv10026227m.g, Thhalv10026245m.g, Thhalv10026267m.g, Thhalv10026278m.g, Thhalv10026380m.g, Thhalv10026383m.g, Thhalv10026482m.g, Thhalv10026567m.g, Thhalv10027037m.g, Thhalv10027215m.g, Thhalv10027223m.g, Thhalv10027332m.g, Thhalv10027383m.g, Thhalv10027588m.g, Thhalv10027805m.g, Thhalv10028400m.g, Thhalv10028423m.g, Thhalv10028560m.g, Thhalv10028623m.g, Thhalv10028698m.g, Thhalv10028803m.g, Thhalv10028825m.g, Thhalv10028932m.g, Thhalv10028939m.g

Targets with a motif in a conserved element (483):
Thhalv10000004m.g, Thhalv10000032m.g, Thhalv10000043m.g, Thhalv10000075m.g, Thhalv10000089m.g, Thhalv10000118m.g, Thhalv10000134m.g, Thhalv10000223m.g, Thhalv10000332m.g, Thhalv10000738m.g, Thhalv10000803m.g, Thhalv10000876m.g, Thhalv10000961m.g, Thhalv10001019m.g, Thhalv10001037m.g, Thhalv10001040m.g, Thhalv10001158m.g, Thhalv10001177m.g, Thhalv10001190m.g, Thhalv10001248m.g, Thhalv10001458m.g, Thhalv10001498m.g, Thhalv10001647m.g, Thhalv10001719m.g, Thhalv10001914m.g,
Thhalv10001946m.g, Thhalv10001984m.g, Thhalv10002111m.g, Thhalv10002385m.g, Thhalv10002433m.g, Thhalv10002475m.g, Thhalv10002543m.g, Thhalv10002565m.g, Thhalv10002572m.g, Thhalv10002777m.g, Thhalv10003150m.g, Thhalv10003385m.g, Thhalv10003396m.g, Thhalv10003544m.g, Thhalv10003581m.g, Thhalv10003584m.g, Thhalv10003593m.g, Thhalv10003628m.g, Thhalv10003661m.g, Thhalv10003690m.g, Thhalv10003719m.g, Thhalv10003752m.g, Thhalv10003867m.g, Thhalv10003870m.g, Thhalv10003995m.g,
Thhalv10004055m.g, Thhalv10004271m.g, Thhalv10004386m.g, Thhalv10004405m.g, Thhalv10004442m.g, Thhalv10004511m.g, Thhalv10004563m.g, Thhalv10004568m.g, Thhalv10004678m.g, Thhalv10004679m.g, Thhalv10004693m.g, Thhalv10004743m.g, Thhalv10004746m.g, Thhalv10004770m.g, Thhalv10004906m.g, Thhalv10005027m.g, Thhalv10005083m.g, Thhalv10005101m.g, Thhalv10005127m.g, Thhalv10005131m.g, Thhalv10005230m.g, Thhalv10005444m.g, Thhalv10005484m.g, Thhalv10005495m.g, Thhalv10005564m.g,
Thhalv10005632m.g, Thhalv10005678m.g, Thhalv10005710m.g, Thhalv10005852m.g, Thhalv10005900m.g, Thhalv10005906m.g, Thhalv10005929m.g, Thhalv10006037m.g, Thhalv10006088m.g, Thhalv10006125m.g, Thhalv10006140m.g, Thhalv10006159m.g, Thhalv10006169m.g, Thhalv10006191m.g, Thhalv10006192m.g, Thhalv10006194m.g, Thhalv10006426m.g, Thhalv10006472m.g, Thhalv10006547m.g, Thhalv10006654m.g, Thhalv10006741m.g, Thhalv10006862m.g, Thhalv10006955m.g, Thhalv10007021m.g, Thhalv10007122m.g,
Thhalv10007178m.g, Thhalv10007216m.g, Thhalv10007242m.g, Thhalv10007301m.g, Thhalv10007499m.g, Thhalv10007527m.g, Thhalv10007582m.g, Thhalv10007675m.g, Thhalv10007691m.g, Thhalv10007802m.g, Thhalv10007842m.g, Thhalv10007875m.g, Thhalv10007982m.g, Thhalv10008026m.g, Thhalv10008048m.g, Thhalv10008099m.g, Thhalv10008133m.g, Thhalv10008173m.g, Thhalv10008190m.g, Thhalv10008203m.g, Thhalv10008247m.g, Thhalv10008349m.g, Thhalv10008371m.g, Thhalv10008389m.g, Thhalv10008422m.g,
Thhalv10008430m.g, Thhalv10008464m.g, Thhalv10008483m.g, Thhalv10008490m.g, Thhalv10008491m.g, Thhalv10008517m.g, Thhalv10008556m.g, Thhalv10008600m.g, Thhalv10008682m.g, Thhalv10008704m.g, Thhalv10008718m.g, Thhalv10008886m.g, Thhalv10008899m.g, Thhalv10008908m.g, Thhalv10008965m.g, Thhalv10009065m.g, Thhalv10009150m.g, Thhalv10009164m.g, Thhalv10009308m.g, Thhalv10009312m.g, Thhalv10009659m.g, Thhalv10009787m.g, Thhalv10009812m.g, Thhalv10009826m.g, Thhalv10009943m.g,
Thhalv10010032m.g, Thhalv10010092m.g, Thhalv10010121m.g, Thhalv10010158m.g, Thhalv10010159m.g, Thhalv10010203m.g, Thhalv10010235m.g, Thhalv10010244m.g, Thhalv10010391m.g, Thhalv10010440m.g, Thhalv10010472m.g, Thhalv10010475m.g, Thhalv10010581m.g, Thhalv10010630m.g, Thhalv10010669m.g, Thhalv10010678m.g, Thhalv10010762m.g, Thhalv10010773m.g, Thhalv10010807m.g, Thhalv10010821m.g, Thhalv10010856m.g, Thhalv10010885m.g, Thhalv10010910m.g, Thhalv10010945m.g, Thhalv10010997m.g,
Thhalv10011022m.g, Thhalv10011171m.g, Thhalv10011184m.g, Thhalv10011251m.g, Thhalv10011405m.g, Thhalv10011466m.g, Thhalv10011471m.g, Thhalv10011515m.g, Thhalv10011583m.g, Thhalv10011609m.g, Thhalv10011613m.g, Thhalv10011629m.g, Thhalv10011676m.g, Thhalv10011739m.g, Thhalv10011799m.g, Thhalv10011814m.g, Thhalv10011820m.g, Thhalv10011826m.g, Thhalv10011831m.g, Thhalv10011854m.g, Thhalv10012041m.g, Thhalv10012121m.g, Thhalv10012294m.g, Thhalv10012306m.g, Thhalv10012430m.g,
Thhalv10012480m.g, Thhalv10012593m.g, Thhalv10012623m.g, Thhalv10012644m.g, Thhalv10012754m.g, Thhalv10012833m.g, Thhalv10012900m.g, Thhalv10012903m.g, Thhalv10012936m.g, Thhalv10012937m.g, Thhalv10012967m.g, Thhalv10013021m.g, Thhalv10013153m.g, Thhalv10013234m.g, Thhalv10013341m.g, Thhalv10013364m.g, Thhalv10013407m.g, Thhalv10013463m.g, Thhalv10013505m.g, Thhalv10013614m.g, Thhalv10013682m.g, Thhalv10013689m.g, Thhalv10013736m.g, Thhalv10013774m.g, Thhalv10013779m.g,
Thhalv10013841m.g, Thhalv10013856m.g, Thhalv10013887m.g, Thhalv10013895m.g, Thhalv10014069m.g, Thhalv10014130m.g, Thhalv10014234m.g, Thhalv10014304m.g, Thhalv10014313m.g, Thhalv10014361m.g, Thhalv10014372m.g, Thhalv10014410m.g, Thhalv10014431m.g, Thhalv10014539m.g, Thhalv10014546m.g, Thhalv10014558m.g, Thhalv10014568m.g, Thhalv10014643m.g, Thhalv10014644m.g, Thhalv10014672m.g, Thhalv10014685m.g, Thhalv10014713m.g, Thhalv10014752m.g, Thhalv10014755m.g, Thhalv10014775m.g,
Thhalv10014906m.g, Thhalv10014927m.g, Thhalv10014934m.g, Thhalv10014989m.g, Thhalv10014998m.g, Thhalv10015023m.g, Thhalv10015136m.g, Thhalv10015159m.g, Thhalv10015166m.g, Thhalv10015190m.g, Thhalv10015228m.g, Thhalv10015250m.g, Thhalv10015302m.g, Thhalv10015364m.g, Thhalv10015459m.g, Thhalv10015483m.g, Thhalv10015486m.g, Thhalv10015611m.g, Thhalv10015681m.g, Thhalv10015731m.g, Thhalv10015861m.g, Thhalv10015875m.g, Thhalv10015907m.g, Thhalv10016012m.g, Thhalv10016100m.g,
Thhalv10016159m.g, Thhalv10016249m.g, Thhalv10016318m.g, Thhalv10016341m.g, Thhalv10016536m.g, Thhalv10016542m.g, Thhalv10016594m.g, Thhalv10016617m.g, Thhalv10016620m.g, Thhalv10016641m.g, Thhalv10016643m.g, Thhalv10016645m.g, Thhalv10016651m.g, Thhalv10016668m.g, Thhalv10016687m.g, Thhalv10016714m.g, Thhalv10016757m.g, Thhalv10016894m.g, Thhalv10016932m.g, Thhalv10016960m.g, Thhalv10016987m.g, Thhalv10016991m.g, Thhalv10017040m.g, Thhalv10017113m.g, Thhalv10017151m.g,
Thhalv10017236m.g, Thhalv10017284m.g, Thhalv10017301m.g, Thhalv10017410m.g, Thhalv10017485m.g, Thhalv10017572m.g, Thhalv10017713m.g, Thhalv10017897m.g, Thhalv10017965m.g, Thhalv10018049m.g, Thhalv10018146m.g, Thhalv10018184m.g, Thhalv10018233m.g, Thhalv10018306m.g, Thhalv10018309m.g, Thhalv10018412m.g, Thhalv10018450m.g, Thhalv10018516m.g, Thhalv10018523m.g, Thhalv10018543m.g, Thhalv10018661m.g, Thhalv10018751m.g, Thhalv10018753m.g, Thhalv10018809m.g, Thhalv10018839m.g,
Thhalv10018840m.g, Thhalv10018867m.g, Thhalv10018889m.g, Thhalv10018921m.g, Thhalv10018941m.g, Thhalv10018998m.g, Thhalv10019004m.g, Thhalv10019020m.g, Thhalv10019064m.g, Thhalv10019134m.g, Thhalv10019148m.g, Thhalv10019227m.g, Thhalv10019248m.g, Thhalv10019263m.g, Thhalv10019346m.g, Thhalv10019416m.g, Thhalv10019417m.g, Thhalv10019420m.g, Thhalv10019441m.g, Thhalv10019600m.g, Thhalv10019638m.g, Thhalv10019652m.g, Thhalv10019774m.g, Thhalv10019915m.g, Thhalv10019944m.g,
Thhalv10019953m.g, Thhalv10020002m.g, Thhalv10020032m.g, Thhalv10020079m.g, Thhalv10020111m.g, Thhalv10020138m.g, Thhalv10020153m.g, Thhalv10020273m.g, Thhalv10020337m.g, Thhalv10020374m.g, Thhalv10020404m.g, Thhalv10020441m.g, Thhalv10020648m.g, Thhalv10020685m.g, Thhalv10020809m.g, Thhalv10020939m.g, Thhalv10020993m.g, Thhalv10021014m.g, Thhalv10021021m.g, Thhalv10021029m.g, Thhalv10021052m.g, Thhalv10021092m.g, Thhalv10021161m.g, Thhalv10021199m.g, Thhalv10021213m.g,
Thhalv10021240m.g, Thhalv10021260m.g, Thhalv10021328m.g, Thhalv10021400m.g, Thhalv10021428m.g, Thhalv10021456m.g, Thhalv10021565m.g, Thhalv10021813m.g, Thhalv10021838m.g, Thhalv10021922m.g, Thhalv10021990m.g, Thhalv10022002m.g, Thhalv10022028m.g, Thhalv10022151m.g, Thhalv10022190m.g, Thhalv10022195m.g, Thhalv10022298m.g, Thhalv10022326m.g, Thhalv10022377m.g, Thhalv10022466m.g, Thhalv10022472m.g, Thhalv10022555m.g, Thhalv10022813m.g, Thhalv10023453m.g, Thhalv10023545m.g,
Thhalv10023564m.g, Thhalv10023593m.g, Thhalv10023716m.g, Thhalv10023854m.g, Thhalv10023967m.g, Thhalv10024066m.g, Thhalv10024186m.g, Thhalv10024206m.g, Thhalv10024221m.g, Thhalv10024297m.g, Thhalv10024340m.g, Thhalv10024346m.g, Thhalv10024521m.g, Thhalv10024532m.g, Thhalv10024556m.g, Thhalv10024681m.g, Thhalv10024702m.g, Thhalv10024714m.g, Thhalv10024715m.g, Thhalv10024764m.g, Thhalv10024771m.g, Thhalv10024775m.g, Thhalv10024776m.g, Thhalv10024868m.g, Thhalv10024874m.g,
Thhalv10024924m.g, Thhalv10024927m.g, Thhalv10024933m.g, Thhalv10025012m.g, Thhalv10025059m.g, Thhalv10025178m.g, Thhalv10025194m.g, Thhalv10025200m.g, Thhalv10025222m.g, Thhalv10025230m.g, Thhalv10025332m.g, Thhalv10025336m.g, Thhalv10025438m.g, Thhalv10025462m.g, Thhalv10025474m.g, Thhalv10025554m.g, Thhalv10025556m.g, Thhalv10025564m.g, Thhalv10025622m.g, Thhalv10025715m.g, Thhalv10025733m.g, Thhalv10025761m.g, Thhalv10025784m.g, Thhalv10025956m.g, Thhalv10025991m.g,
Thhalv10026034m.g, Thhalv10026152m.g, Thhalv10026288m.g, Thhalv10026328m.g, Thhalv10026347m.g, Thhalv10026393m.g, Thhalv10026397m.g, Thhalv10026475m.g, Thhalv10026521m.g, Thhalv10026675m.g, Thhalv10026787m.g, Thhalv10026959m.g, Thhalv10027342m.g, Thhalv10027463m.g, Thhalv10027478m.g, Thhalv10027618m.g, Thhalv10027904m.g, Thhalv10027955m.g, Thhalv10027966m.g, Thhalv10028249m.g, Thhalv10028520m.g, Thhalv10028551m.g, Thhalv10028649m.g, Thhalv10028714m.g, Thhalv10028730m.g,
Thhalv10028761m.g, Thhalv10028782m.g, Thhalv10028856m.g, Thhalv10028952m.g, Thhalv10029012m.g, Thhalv10029020m.g, Thhalv10029025m.g, Thhalv10029065m.g
